GDP-L-fucose biosynthesis via de novo pathway in Marisediminicola antarctica

Class: Nucleotide-sugar biosynthesis. Proteins placed by automatic annotation (unreviewed entries).

Sub-pathway: GDP-L-fucose from GDP-alpha-D-mannose
Step 2 of 2: GDP-L-fucose synthase (EC 1.1.1.271). Genes: fcl (BHD05_03205, A0A7L5AP71)
  GDP-beta-L-fucose + NADP(+) = GDP-4-dehydro-alpha-D-rhamnose + NADPH + H(+) [RHEA:18885]
